acyl-CoA hydrolysis

Organism: Arabidopsis halleri
Source: AhalleriCyc enzyme list, placed on PMN pathways by enzyme name (computationally predicted pathway/genome database)

Steps:
1. a 2,3,4-saturated fatty acyl CoA + H2O => a 2,3,4-saturated fatty acid + coenzyme A + H+ (EC 3.1.2.20; THIOESTER-RXN; location: periplasm (sensu Gram-negative Bacteria), cytosol)
   enzyme: acyl-CoA thioesterase, encoded by Ah6G44150, Ah1G00320, Ah1G03870, Ah4G14230, Ah4G15790, Ah3G19240, Ah8G10820, Ah5G32750

Genes (8): Ah6G44150, Ah1G00320, Ah1G03870, Ah4G14230, Ah4G15790, Ah3G19240, Ah8G10820, Ah5G32750

Identifier: PWY-5148
Synonyms: acyl-CoA thioesterase pathway
Pathway class: Fatty Acid and Lipid Biosynthesis
Evidence in the reference record: experimental

Summary (from the reference record of this pathway):
Acyl-CoA thioesterase hydrolyzes fatty acyl-CoAs to free fatty acids. In eukaryotes, the enzyme activity has been detected in the cytosol, ER, mitochondrion and peroxisome. In prokaryotes, the enzymes activity is localized in the periplasm and cytosol. The physiological roles of acyl-CoA thioesterase remain unclear. Works in animal and yeast shed some preliminary clue about the involvement of the enzyme in fatty acid oxidation. ACH2 is the first cloned plant acyl-CoA thioesterase[PMID 14660652]. The gene is highly expressed in mature tissues rather than in germinating seedlings where fatty acid beta-oxidation predominantly occurs. It indicates the role of ACH2 is not linked to fatty acid oxidation.
